A KEGG organism pathway
Organism: Solea solea (common sole) (Eukaryotes > Animals > Fishes > other Teleostei)
Genes are placed on KEGG's reference pathway by orthology. The organism may not use every step.

[Reaction sequence 1]
(1) Dolichyl phosphate D-mannose + [Protein]-L-serine => (Man)1 (Ser/Thr)1. Dolichyl phosphate D-mannose + [Protein]-L-serine <=> Dolichyl phosphate + G13027 (R07620, EC 2.4.1.109). Catalysed by dolichyl-phosphate-mannose-protein mannosyltransferase: pomt2 (131445042), pomt1 (131464277).
(2) (Man)1 (Ser/Thr)1 => (GlcNAc)1 (Man)1 (Ser/Thr)1. UDP-N-acetyl-D-glucosamine + G13027 <=> UDP + G13087 (R11407, EC 2.4.1.312). Catalysed by protein O-mannose beta-1,4-N-acetylglucosaminyltransferase: pomgnt2 (131471676).
(3) (GlcNAc)1 (Man)1 (Ser/Thr)1 => O-mannose core M3. G13087 + UDP-N-acetyl-D-galactosamine <=> O-mannose core M3 + UDP (R12292, EC 2.4.1.313). Catalysed by beta-1,3-N-acetylgalactosaminyltransferase 2: b3galnt2 (131474414).
(4) O-mannose core M3 => Phospho-core M3. O-mannose core M3 + ATP <=> Phospho-core M3 + ADP (R12293, EC 2.7.1.183). Catalysed by glycoprotein-mannosyl O6-kinase: pomk (131445947).
(5) New starting compound: CTP + D-Ribitol 5-phosphate => CDP-ribitol. CTP + D-Ribitol 5-phosphate <=> Diphosphate + CDP-ribitol (R02921, EC 2.7.7.40). Catalysed by D-ribitol-5-phosphate cytidylyltransferase: crppa (131470854).
(6) CDP-ribitol + Phospho-core M3 => (GalNAc)1 (GlcNAc)1 (Man)1 (Rib-ol)1 (P)2 (Ser/Thr)1. Phospho-core M3 + CDP-ribitol <=> G13093 + CMP (R12294, EC 2.7.8.-). Catalysed by fukutin: fktn (131446479).
(7) (GalNAc)1 (GlcNAc)1 (Man)1 (Rib-ol)1 (P)2 (Ser/Thr)1 => (GalNAc)1 (GlcNAc)1 (Man)1 (Rib-ol)2 (P)3 (Ser/Thr)1. G13093 + CDP-ribitol <=> G13094 + CMP (R12295, EC 2.7.8.-). Catalysed by fukutin-related protein: fkrp (131462491).
(8) (GalNAc)1 (GlcNAc)1 (Man)1 (Rib-ol)2 (P)3 (Ser/Thr)1 => (GalNAc)1 (GlcNAc)1 (Man)1 (Rib-ol)2 (Xyl)1 (P)3 (Ser/Thr)1. UDP-D-xylose + G13094 <=> UDP + G13095 (R12244, EC 2.4.2.61). Catalysed by alpha-dystroglycan beta1,4-xylosyltransferase: rxylt1 (131470472).
(9) (GalNAc)1 (GlcNAc)1 (Man)1 (Rib-ol)2 (Xyl)1 (P)3 (Ser/Thr)1 => (GalNAc)1 (GlcA)1 (GlcNAc)1 (Man)1 (Rib-ol)2 (Xyl)1 (P)3 (Ser/Thr)1. G13095 + UDP-D-glucuronate <=> G13096 + UDP (R12296, EC 2.4.1.-). Catalysed by beta-1,4-glucuronyltransferase 1: b4gat1 (131455918).
(10) (GalNAc)1 (GlcA)1 (GlcNAc)1 (Man)1 (Rib-ol)2 (Xyl)1 (P)3 (Ser/Thr)1 => (GalNAc)1 (GlcA)1 (GlcNAc)1 (Man)1 (Rib-ol)2 (Xyl)2 (P)3 (Ser/Thr)1. G13096 + UDP-D-xylose <=> G13097 + UDP (R12297, EC 2.4.2.-). Catalysed by glycosyltransferase-like protein LARGE: large1 (131456509), large2 (131459360).
(11) (GalNAc)1 (GlcA)1 (GlcNAc)1 (Man)1 (Rib-ol)2 (Xyl)2 (P)3 (Ser/Thr)1 => (GalNAc)1 (GlcA)2 (GlcNAc)1 (Man)1 (Rib-ol)2 (Xyl)2 (P)3 (Ser/Thr)1. G13097 + UDP-D-glucuronate <=> G13098 + UDP (R12298, EC 2.4.1.-). Catalysed by glycosyltransferase-like protein LARGE: large1, large2.

[Further reactions]
* (Man)1 (Ser/Thr)1 => (GlcNAc)1 (Man)1 (Ser/Thr)1. UDP-N-acetyl-D-glucosamine + G13027 <=> UDP + G13026 (R07619, EC 2.4.1.-). Catalysed by beta-1,2-N-acetylglucosaminyltransferase: pomgnt1 (131465265).
* (GlcNAc)1 (Man)1 (Ser/Thr)1 => (GlcNAc)2 (Man)1 (Ser/Thr)1. UDP-N-acetyl-D-glucosamine + G13026 <=> UDP + G13028 (R07621, EC 2.4.1.-). Catalysed by mannosyl alpha-1,6-glycoprotein beta-1,6-N-acetyl-glucosaminyltransferase, isozyme B: mgat5b (131476100).

[Other genes on the map]
* b3gat1b (131458948): (RefSeq) galactosylgalactosylxylosylprotein 3-beta-glucuronosyltransferase 1 [K00735; EC 2.4.1.135]
* b3gat1a (131462486): (RefSeq) galactosylgalactosylxylosylprotein 3-beta-glucuronosyltransferase 1 isoform X1 [K00735; EC 2.4.1.135]
* st3gal3b (131456435): (RefSeq) ST3 beta-galactoside alpha-2,3-sialyltransferase 3b isoform X1 [K00781; EC 2.4.3.6]
* st3gal3a (131466020): (RefSeq) ST3 beta-galactoside alpha-2,3-sialyltransferase 3a [K00781; EC 2.4.3.6]
* fut9a (131444833): (RefSeq) 4-galactosyl-N-acetylglucosaminide 3-alpha-L-fucosyltransferase 9 [K03663; EC 2.4.1.152]
* 131456449: 4-galactosyl-N-acetylglucosaminide 3-alpha-L-fucosyltransferase 9-like [K03663; EC 2.4.1.152]
* 131468373: beta-1,4-galactosyltransferase 1-like [K07966; EC 2.4.1.22, 2.4.1.90, 2.4.1.38, 2.4.1.-]
* b4galt1l (131472889): (RefSeq) beta-1,4-galactosyltransferase 1 [K07966; EC 2.4.1.22, 2.4.1.90, 2.4.1.38, 2.4.1.-]
* b4galt2 (131455095): (RefSeq) beta-1,4-galactosyltransferase 2 [K07967; EC 2.4.1.22, 2.4.1.90, 2.4.1.38, 2.4.1.-]
* b4galt3 (131468058): (RefSeq) beta-1,4-galactosyltransferase 3 [K07968; EC 2.4.1.90, 2.4.1.38, 2.4.1.-]
* 131471179: beta-1,4-galactosyltransferase 3-like [K07968; EC 2.4.1.90, 2.4.1.38, 2.4.1.-]
* si:dkey-199f5.8 (131471217): (RefSeq) beta-1,4-galactosyltransferase 3 [K07968; EC 2.4.1.90, 2.4.1.38, 2.4.1.-]
* chst10 (131475970): carbohydrate 3-sulfotransferase 10 [K09674; EC 2.8.2.-]
* b3gat2 (131473866): (RefSeq) galactosylgalactosylxylosylprotein 3-beta-glucuronosyltransferase 2 [K10157; EC 2.4.1.135]

Name of this pathway: Mannose type O-glycan biosynthesis - Solea solea (common sole)
KEGG pathway ssoe00515
Class: Metabolism > Glycan biosynthesis and metabolism

[Modules complete in this genome]
* O-glycan biosynthesis, mannose type (core M3) (M00872)
